Organism: Lonicera japonica
Source: MapMan bin assignment (PLAZA 5.0)

Component ALA (16):
Lj1A1141T75 Lj2C58G11 Lj2P602T21 Lj3A1023T53 Lj3A940T61 Lj3A940T62 Lj3C1045G1 Lj4A844G58 Lj4C851T8 Lj5A41T70 Lj6A769T89 Lj7A494T49 Lj7A593G46 Lj8C560G4 Lj9A433T98 Lj9A520G86

Regulatory component ALIS (4):
Lj2A10T41, Lj2C321G7, Lj2C511T3, Lj4C251G3

MapMan bin: Solute transport > primary active transport > P-type ATPase superfamily > P4 family > phospholipid flippase complex
Identifier: 24.1.2.4.1
Parent bin: Solute transport > primary active transport > P-type ATPase superfamily > P4 family
Child terms with annotated genes: Solute transport > primary active transport > P-type ATPase superfamily > P4 family > phospholipid flippase complex > P4-type ATPase component ALA (16); Solute transport > primary active transport > P-type ATPase superfamily > P4 family > phospholipid flippase complex > regulatory component ALIS (4)
